Organism: Daucus carota
Source: MapMan bin assignment (PLAZA 5.0)

Genes assigned to this bin (2):
- DCAR_010007
- DCAR_022503

MapMan bin: RNA processing > RNA 5'-end capping > mRNA cap methyltransferase
Identifier: 16.1.2
Parent bin: RNA processing > RNA 5'-end capping
